L-phenylalanine biosynthesis in Roseiarcus fermentans

Class: Amino-acid biosynthesis. Proteins placed by automatic annotation (unreviewed entries).

Sub-pathway: phenylpyruvate from prephenate
Step 1 of 1: prephenate dehydratase (EC 4.2.1.51). Genes: DFR50_103184 (A0A366FRW8)
  prephenate + H(+) = 3-phenylpyruvate + CO2 + H2O [RHEA:21648]
